glyoxylate cycle

Organism: Quercus lobata
Source: ValleyoakCyc enzyme list, placed on PMN pathways by enzyme name (computationally predicted pathway/genome database)

Steps:
1. acetyl-CoA + H2O + oxaloacetate => citrate + coenzyme A + H+ (EC 2.3.3.3, 2.3.3.16, 2.3.3.1; CITSYN-RXN)
   enzyme: citrate synthase, encoded by QL04P001335, QL04P001534, QL07P013989, QL08P043421
   follows step 6
2. citrate <=> cis-aconitate + H2O (EC 4.2.1.3; ACONITATEDEHYDR-RXN)
   enzyme: aconitase, encoded by QL06P052038, QL08P009981, QL08P033115
3. cis-aconitate + H2O <=> D-threo-isocitrate (EC 4.2.1.3; ACONITATEHYDR-RXN)
   enzyme: aconitase, encoded by QL06P052038, QL08P009981, QL08P033115
4. D-threo-isocitrate => glyoxylate + succinate (EC 4.1.3.1; ISOCIT-CLEAV-RXN)
   enzyme: isocitrate lyase, encoded by QL08P033547, QL08P033580
5. acetyl-CoA + H2O + glyoxylate => H+ + (S)-malate + coenzyme A (EC 2.3.3.9; MALSYN-RXN)
   enzyme: malate synthase A, encoded by QL10P004544, QL10P004639
6. (S)-malate + NAD+ <=> oxaloacetate + NADH + H+ (EC 1.1.1.37; MALATE-DEH-RXN)
   enzyme: malate dehydrogenase, encoded by QL04P020375, QL04P035380, QL04P035387, QL04P035514, QL04P035524, QL04P035537, QL04P035545, QL04P035554, QL05P020165, QL06P017937, QL06P037998, QL08P026900, QL08P053170, QL01P053722, QL10P017096, QL10P037945, QL02P042020, QL11P027153, QL12P027355, QL12P027377, QL12P041056

Genes (32): QL04P001335, QL04P001534, QL07P013989, QL08P043421, QL06P052038, ACO2, QL08P033115, QL08P033547, QL08P033580, QL10P004544, QL10P004639, QL04P020375, QL04P035380, QL04P035387, QL04P035514, QL04P035524, QL04P035537, QL04P035545, QL04P035554, NADP-ME4, C-NAD-MDH1, QL06P037998, QL08P026900, QL08P053170, QL01P053722, MDH, QL10P037945, QL02P042020, QL11P027153, QL12P027355, QL12P027377, QL12P041056

Identifier: GLYOXYLATE-BYPASS
Synonyms: glyoxylate bypass; glyoxylate shunt
Pathway class: Generation of Precursor Metabolites and Energy
Part of: superpathway of glyoxylate cycle and fatty acid degradation
Linked pathways: acetyl-CoA -> pyruvate decarboxylation to acetyl CoA; succinate -> Biosynthesis
Evidence in the reference record: experimental

Summary (from the reference record of this pathway):
General Information: The glyoxylate cycle is involved primarily in the conversion of lipids into carbohydrates, which occurs in germinating oil seeds (for an overview, see superpathway of glyoxylate cycle and fatty acid degradation). This pathway is essentially a modified version of the TCA cycle (see TCA cycle II (plants and fungi)) that bypasses those steps in the cycle that lead to a loss of CO2. This pathway uses a two-step bypass (compared to the TCA cycle), which converts D-isocitrate to form succinate and (S)-malate via the formation of glyoxylate. The two enzymes responsible for this bypass are isocitrate lyase (EC 4.1.3.1) and malate synthase (EC 2.3.3.9).
